Organism: Phocicoccus schoeneichii. Proteins placed by automatic annotation (unreviewed entries).

Sub-pathway: D-ribose 5-phosphate from beta-D-ribopyranose
Step 2 of 2: ribokinase (EC 2.7.1.15). Genes: rbsK (JEOSCH030_00833, A0A6V7RCB0)
  D-ribose + ATP = D-ribose 5-phosphate + ADP + H(+) [RHEA:13697]

Pathway: D-ribose degradation (carbohydrate metabolism) in Phocicoccus schoeneichii.
